Phenylalanine metabolism - Corynebacterium auriscanis
KEGG pathway caus00360
Organism: Corynebacterium auriscanis (Prokaryotes > Bacteria > Actinomycetota > Corynebacterium)
Derived from the reference map by orthology, which does not show that the pathway is active here.
Only part of this genome's gene assignments is listed here.
Class: Metabolism > Amino acid metabolism

## Reactions
2-(1,2-Epoxy-1,2-dihydrophenyl)acetyl-CoA <=> 2-Oxepin-2(3H)-ylideneacetyl-CoA (R09837, EC 5.3.3.18). Catalysed by 2-(1,2-epoxy-1,2-dihydrophenyl)acetyl-CoA isomerase: paaG (CAURIC_07785).
3-Oxo-5,6-dehydrosuberyl-CoA => 5-Carboxy-2-pentenoyl-CoA. 3-Oxo-5,6-dehydrosuberyl-CoA + CoA <=> 5-Carboxy-2-pentenoyl-CoA + Acetyl-CoA (R09839, EC 2.3.1.223). Catalysed by 2-(1,2-epoxy-1,2-dihydrophenyl)acetyl-CoA isomerase: paaG.
5-Carboxy-2-pentenoyl-CoA => (3S)-3-Hydroxyadipyl-CoA. 5-Carboxy-2-pentenoyl-CoA + H2O <=> (3S)-3-Hydroxyadipyl-CoA (R06942, EC 4.2.1.17). Catalysed by enoyl-CoA hydratase: echA1 (CAURIC_02490).
(3S)-3-Hydroxyadipyl-CoA => 3-Oxoadipyl-CoA. (3S)-3-Hydroxyadipyl-CoA + NAD+ <=> 3-Oxoadipyl-CoA + NADH + H+ (R06941, EC 1.1.1.157). Catalysed by 3-hydroxybutyryl-CoA dehydrogenase: fadB2 (CAURIC_03460).
Phenylpyruvate <=> L-Phenylalanine. L-Phenylalanine + 2-Oxoglutarate <=> Phenylpyruvate + L-Glutamate (R00694, EC 2.6.1.9). Catalysed by histidinol-phosphate aminotransferase: hisC (CAURIC_04325), pat2 (CAURIC_11035).
2-Phenylacetamide => Phenylacetic acid. 2-Phenylacetamide + H2O <=> Phenylacetic acid + Ammonia (R02540, EC 3.5.1.4). Catalysed by amidase: gatA1 (CAURIC_05090).
L-Phenylalanine => 2-Phenylacetamide. L-Phenylalanine + Oxygen <=> 2-Phenylacetamide + CO2 (R00698, EC 1.11.1.21). Catalysed by catalase-peroxidase: katG (CAURIC_00080).
